Regulon: Traes_2AL_E5A9615E2 targets (part 1 of 14)
Species: Triticum aestivum
Database: PlantRegMap

Genes with the motif in their promoter (16457):
Traes_5BL_CF2DC2119, Traes_5AL_C22B00F40, Traes_1AL_A418BBC30, Traes_7DL_1802ADCFA, Traes_1AL_C75CC4AD0, Traes_4DL_87F981684, Traes_5BL_57072F9D6, TRAES3BF078000110CFD_g, TRAES3BF116200020CFD_g, Traes_2DL_E5E28F2C1, Traes_5BL_6D79EDFAA, Traes_5DL_B98E6F9A5, Traes_5DL_034CABEFD, Traes_2BL_6793BABC7, Traes_4BL_F858A2E97, Traes_7DL_2BE8008C3, Traes_2AL_7FCA97D1B, Traes_7DL_1DF94E957, Traes_5DS_7203420AE, Traes_2DL_EEF2E71FA, TRAES3BF086500040CFD_g, Traes_7AL_EE4B3FBC7, EPlTAEG00000001356, Traes_1AS_2A1EC8D4A, Traes_5BL_32E055427,
Traes_2DL_A034431E6, Traes_4DS_57F2E371B, TRAES3BF036800120CFD_g, TRAES3BF146000030CFD_g, Traes_1DL_C362E2F35, Traes_4BL_C24DE1555, Traes_6DS_E745E946C, Traes_6AS_999DF6AE7, Traes_5DL_881BC0560, Traes_6DS_3FB5A7717, Traes_4DS_26BB723C8, Traes_4AL_7DA31D3F3, Traes_5AS_FA30F12DE, Traes_4DL_9EE638204, Traes_1AS_A323EF488, TRAES3BF117700020CFD_g, Traes_2BL_D196B70D8, Traes_4BS_F49948B7B, Traes_1DS_05D731108, Traes_2DS_C5644B9021, Traes_7DS_016F8E2EA, TRAES3BF045400020CFD_g, EPlTAEG00000008448, Traes_1BL_47F06ED5F, TRAES3BF101100180CFD_g,
Traes_2BL_207132C6C, Traes_7AS_925C9ADA4, TRAES3BF065800010CFD_g, Traes_4DS_916F07141, TRAES3BF036000180CFD_g, Traes_6DS_917F37B6F, TRAES3BF011700050CFD_g, Traes_2BS_60EC20312, Traes_2AL_39F789674, Traes_2BS_3DFCD0ABC, Traes_5DL_CCC276C07, Traes_6AS_30DF717ED, Traes_7AL_A647529F4, Traes_4AL_0524CD335, Traes_6DS_65C9FD79A, Traes_4AS_4C25DF6F4, Traes_2DL_3044893D1, Traes_5BL_FB6FB75D9, Traes_2DL_34C291045, Traes_5BL_BCA2527DF, Traes_6AL_279FFF8B0, Traes_5BS_4BDF479A61, Traes_1BS_892591EC7, Traes_3B_01F0A66DF, TRAES3BF004200010CFD_g,
Traes_7DS_8B5CDE699, TRAES3BF076900060CFD_g, Traes_2DS_724FFE15E, EPlTAEG00000000031, Traes_2DL_5074E0451, Traes_6DS_1CC9DD1EC, TRAES3BF055900010CFD_g, TRAES3BF068900090CFD_g, Traes_6AS_2CE740C42, Traes_2BS_58AE8D2F9, TRAES3BF050800320CFD_g, Traes_4BL_639DA8A26, Traes_2AL_8B7C50103, Traes_4BS_6F265221C, Traes_4AS_9F46DF482, Traes_2BL_167005314, Traes_4DL_88765CA98, TRAES3BF046300100CFD_g, EPlTAEG00000008617, TRAES3BF012400050CFD_g, TRAES3BF060600150CFD_g, Traes_6BL_89FC70D53, Traes_7BS_8C9735C60, Traes_1AL_65E83FAC2, Traes_5DL_DD434B1AD,
Traes_1DS_D6912A010, Traes_6AS_F7B50CFC61, Traes_5BS_EED958FCA, Traes_5DS_ABB2F8F31, Traes_5DL_9B03117D6, Traes_4BS_207791115, Traes_5DL_02477C27A, Traes_1BS_EA92271FC1, Traes_1AS_FDC3AF8A2, Traes_2DS_9524A585A, Traes_2BL_C6856CDF0, Traes_4AL_4F0F8EB79, Traes_6DS_9789F4EBF, Traes_7AL_A6D712A88, Traes_5BL_4FF2C7B94, Traes_5AS_4AFB17717, Traes_6AS_EB590F732, Traes_5BL_2EB1160BA, Traes_4BL_3B7A98FD6, TRAES3BF066100080CFD_g, Traes_1DL_5E046EFA0, Traes_7DL_322B90BB1, Traes_2DL_787BE29BA, Traes_4DL_1005826D8, Traes_1BS_69A676C4C,
Traes_4BS_6A4AC84DB, TRAES3BF072300090CFD_g, Traes_4DL_7AF6A39F5, Traes_2AS_6B87503C9, Traes_5BS_2DCF599D7, Traes_1DL_E61F08FB6, Traes_1DS_03043A8E4, Traes_2AS_4CB8AF22D, TRAES3BF045500230CFD_g, Traes_1BL_A75EDBFD9, Traes_5BL_6D2126519, Traes_5BL_C70BAEA02, Traes_3AS_0B76F7490, Traes_4AL_03FA973CB, Traes_7DS_A6A3547F2, Traes_3AS_F65BE266E, TRAES3BF082100150CFD_g, Traes_5AL_A3ABD9C0E, Traes_7DL_98FC4C336, Traes_2BL_DADDEF6D8, Traes_7BL_07D74FD2A, Traes_4AS_16C0B4A9F, Traes_4BL_7C94AFC28, Traes_2AS_7306CFE12, Traes_1AL_B4A02C47D,
Traes_6DL_6CD3FD566, Traes_1DS_F957D1B2C, Traes_4AL_47C16A45C, Traes_3B_662EDBCB6, Traes_2BL_C426F3822, TRAES3BF030400040CFD_g, Traes_2AL_A3A25F40E, Traes_1BL_6C6AE4272, Traes_2BL_501F70F01, Traes_5BL_7CCD05CA6, Traes_6BL_07B4D2C8C, Traes_7AL_05AC81CDF, Traes_2DL_A362F1705, Traes_1AL_5FFFBAB47, Traes_4DS_0856C9F23, Traes_7DL_583DF017B, Traes_4AL_42B8CC574, Traes_3AS_CC04B5F261, Traes_5DL_58732C13B, Traes_2AS_85D06167E, Traes_7DL_E587F7ACE, Traes_7AL_158E31A67, TRAES3BF026300060CFD_g, Traes_5BL_9EB8DE389, Traes_5BL_2748468D7,
Traes_5DL_6EAA084AD, Traes_5BL_3900B9128, Traes_2AS_A9B96E2B9, Traes_4BS_3DB087DC8, Traes_4AL_4EBA3F323, TRAES3BF140800010CFD_g, Traes_6DS_322D04736, Traes_6DL_010CF6D08, Traes_2BS_62FA8BE26, TRAES3BF168400110CFD_g, Traes_3AS_0EEEC9F94, Traes_5DS_1DD805DCE, Traes_5BS_EB8CF1AF2, Traes_4AS_357A85716, Traes_2AL_EC9A23F80, TRAES3BF109900090CFD_g, Traes_2BS_CA02DC5B2, Traes_1AL_F0688BFDE, Traes_3DS_F7202E875, TRAES3BF116200320CFD_g, Traes_5DL_AD4A6B33E, Traes_4AL_6BC4CD744, Traes_2AL_DFE4C65F6, TRAES3BF009500110CFD_g, Traes_2AS_546A83229,
Traes_5BL_F5C09FB11, TRAES3BF005100050CFD_g, Traes_5BL_BF74C88F7, TRAES3BF072300050CFD_g, Traes_6AL_D3D7214F1, Traes_1DS_F9ADC72F6, Traes_6DS_0DE729568, Traes_5DL_8624C775D1, TRAES3BF061100140CFD_g, Traes_6DL_EAC2C119B, Traes_1DS_6C6FBF322, Traes_4DS_EFE0451D7, Traes_4AL_00BA073E8, Traes_7AL_E375196AC, Traes_7DL_494A7D0A8, TRAES3BF069700020CFD_g, Traes_1BS_90AEC8678, Traes_1DL_626FA08461, Traes_1DL_D1EC7DEA6, Traes_5DL_65B3D7CD3, Traes_7BL_D469A2393, Traes_5BL_DBB9A8546, Traes_3B_B03DDA24B, Traes_2BL_BC780AA36, Traes_1AL_3254CE5D6,
Traes_5DL_C65153D64, Traes_2AL_CD28AB70E, Traes_4DL_991239177, Traes_4BS_86B854BD3, Traes_2DL_1676068FB, Traes_2DL_96CDD45B9, Traes_5DL_176D71CC5, Traes_2BS_3672CDBBC, Traes_2BL_FC8887901, Traes_5DL_56BDB0133, Traes_2BL_8CCB9C88D, TRAES3BF056900070CFD_g, TRAES3BF076300020CFD_g, Traes_2BL_28A7E0BF8, TRAES3BF092600040CFD_g, Traes_5BL_852C30796, Traes_6DL_F1E889CE5, TRAES3BF018800020CFD_g, Traes_4BS_502916E76, Traes_1BL_7D371727A, EPlTAEG00000007435, Traes_5BL_BF74C88F71, Traes_2AL_CE9D0C66F, Traes_4AL_2974201D9, Traes_6DL_3C3544A90,
Traes_5DL_7C48D896E, Traes_5DS_DEFCEE0BB, TRAES3BF024700390CFD_g, Traes_6DL_A3E5F9D7C, Traes_1AL_3C796C3D3, Traes_5BL_DBCC545D6, EPlTAEG00000006717, Traes_4BS_7055CB8FA, TRAES3BF060500370CFD_g, Traes_6DL_1CADA782C, Traes_5DS_50513AB5E, Traes_6AL_6518BC798, Traes_7DL_F849918EA, TRAES3BF265000020CFD_g, Traes_6AS_4F10F05D2, Traes_6DS_F0694CB9C, Traes_4AL_52C5B673D, Traes_4AL_C04AC0228, Traes_4AL_BF13412D4, Traes_5DL_F0E535970, Traes_1BL_72B62E498, Traes_1AL_32D5F65DE, Traes_4BS_3409CDE1E, Traes_7DL_62ADC1432, Traes_1AS_D147CDD7F,
Traes_5DL_497C59078, Traes_7BL_163B451D7, Traes_5BS_60ECA0F23, Traes_1DL_59919FBAC, Traes_6BS_AA4762A4C, Traes_1DS_8D64B08C4, Traes_5AL_4E0CF9929, Traes_4DS_F7ED3C19B, TRAES3BF052800020CFD_g, Traes_6DS_425AC7525, TRAES3BF151800040CFD_g, Traes_1AL_DF31196A4, Traes_7DL_F2F257B36, Traes_4DS_25B60FDAA, Traes_5BL_4F277010C, EPlTAEG00000007036, Traes_5DL_3DC0ED961, TRAES3BF077300040CFD_g, Traes_5DL_30D70388D, Traes_6AL_17947392A, Traes_2BL_BC0592B9E, Traes_2AS_3B97302561, Traes_6BS_28A58DF92, Traes_1BL_839B991FC, TRAES3BF116100040CFD_g,
Traes_4DS_6D27A2331, TRAES3BF039500080CFD_g, Traes_6AS_448C7608C, Traes_5BL_683438ECC, Traes_2BL_C38DC137A, Traes_5DS_EC5F01790, Traes_2AL_D12464ADB, Traes_4BS_4C5D7332F, Traes_6BL_DCFF5054F, Traes_4DS_F311D64BE, Traes_5BL_129A14615, Traes_4AL_B6D3C0C78, Traes_4AL_769FF73F6, Traes_2DL_ACE701219, Traes_4DL_79F220C7A, Traes_5BL_EC6277E0E, Traes_4DL_FA3C02199, Traes_3DS_7F7F46D4B, Traes_2BL_D56B95BAF, Traes_7DL_4593F74EF, Traes_1BS_E09101AE8, TRAES3BF024600100CFD_g, Traes_7DL_7AFEBC852, TRAES3BF039900010CFD_g, TRAES3BF060500400CFD_g,
Traes_5DL_852F246A7, TRAES3BF066000020CFD_g, Traes_5BL_0A654A16E, Traes_4BL_3B8727D00, Traes_2AS_46D52F2BB, Traes_5DL_A18229396, Traes_5BL_3D7A5D2BF, Traes_2BL_AAAF038F3, Traes_1BL_3BAB2E95C, Traes_5BL_B1C98E55D1, Traes_2BL_62EEAC62E, Traes_1DS_491B2F92A1, Traes_7AS_8991045B3, Traes_1AL_2345442A1, Traes_5BL_CA478811A, Traes_2DS_2BD836C0A, Traes_2BS_100D64F8D, Traes_2AL_DC0BA387B, Traes_1DS_1425BB5B2, Traes_7DL_538583735, Traes_4AL_C863DCEDC, Traes_6BL_96B1E804F, Traes_5BL_09BCDA39F, TRAES3BF010600220CFD_g, Traes_5BL_5D5C7DAD2,
Traes_7BL_2E8D51D7B, Traes_5BL_42BEB52D1, Traes_5BL_3313B8784, Traes_4BS_ED0E0E8CC, Traes_4DL_E3A58D0A5, Traes_6AL_BD69542B7, Traes_2DS_C866A54F1, TRAES3BF099900010CFD_g, Traes_1BL_DBC65131C, Traes_1AL_FFA9798E5, Traes_6DS_350AB7B02, Traes_5DL_D897DFC04, TRAES3BF013300070CFD_g, Traes_4BL_CFD682460, Traes_5DL_95DBDBAD1, Traes_2AL_77E73EF0F, Traes_4AS_A02FFA3BE, Traes_3DS_E159D4203, TRAES3BF109300010CFD_g, Traes_6AL_6CCEADD76, Traes_1BL_EE6E6B808, Traes_5AL_6FD9AE7EB, Traes_6AL_514DC40BF1, Traes_1BS_107E10A97, Traes_2AL_21065D298,
TRAES3BF077500010CFD_g, Traes_1BL_FE9ED0635, Traes_7AS_5F31DACE1, Traes_5BL_4E9D455F2, Traes_2BL_598D648D8, Traes_6DL_F23591A45, Traes_6AS_75C642805, Traes_4BS_4248F8A2B, EPlTAEG00000004486, Traes_4BL_9870DCF30, Traes_4AL_A16A981D6, Traes_1AS_D4B055319, Traes_6DS_152E971F8, Traes_4BL_1C2617C3B, Traes_2BL_86DB8964C, Traes_4AL_1742DD439, Traes_7AL_E34303AF4, TRAES3BF145200010CFD_g, TRAES3BF043500050CFD_g, Traes_5BL_E635E3E6F, EPlTAEG00000006061, Traes_5AL_40BC421D5, Traes_2DS_D7799B2CD, TRAES3BF023800030CFD_g, Traes_4AL_267FD0D43,
Traes_3DL_EDD14F2F3, Traes_7AL_88E62840F, Traes_7BL_DF3F667B1, Traes_6AL_721FA45E3, Traes_5DL_4DB54FD3E, Traes_4DS_B5880E76A, Traes_2AL_C2F94CD5F, Traes_2DS_F005701AA1, TRAES3BF276900020CFD_g, Traes_1DL_854FC8EDD, Traes_2AL_F5A6D2E35, Traes_1BL_282ACB9CF, TRAES3BF054400160CFD_g, Traes_4DL_037B0E131, Traes_2AS_C2F59F2CF, TRAES3BF096800140CFD_g, Traes_5DL_B4D40815B, TRAES3BF102700090CFD_g, Traes_6BS_CD19B82EC, Traes_2AL_A178D0936, Traes_2DL_57283FFC8, Traes_4BL_8BD1B62C8, Traes_1AL_051FE2815, Traes_5BL_41F9FAA36, Traes_2AL_665C778FB,
Traes_1AL_50A92A79C, Traes_4BL_22938FE65, Traes_5BS_AB86BB5DE, Traes_1BL_5CD8FB94C, Traes_1AL_41717830F, Traes_2DL_D1CC04213, Traes_1AL_D1E192C9C, Traes_4AL_C8C085E08, Traes_4DL_4FD3FC9A9, Traes_6BL_D56AC221F, Traes_5BL_D42D76D93, Traes_4BL_78DD63002, Traes_7DL_6E8C48DAA, Traes_6BS_27BE3E745, TRAES3BF010400490CFD_g, TRAES3BF090100060CFD_g, EPlTAEG00000003519, Traes_4DS_9CA298BD2, Traes_5BL_078A5DC9C, Traes_7DS_E424099181, Traes_3DS_77483BE33, Traes_7DS_3CDBEB8A4, Traes_4DS_EFA2D6F191, TRAES3BF064800170CFD_g, Traes_4DL_63A0C2B23,
Traes_6BS_4B4E9338A, Traes_4BL_95F233B98, Traes_4AL_08650B7FC, Traes_4AL_164AE6949, Traes_4DL_01D4F574A, Traes_2DL_AE61DD300, Traes_6AS_9477059DE, TRAES3BF160900010CFD_g, Traes_2BS_41B8122FC, Traes_5DS_8390F804C, TRAES3BF021900070CFD_g, Traes_3AS_DE95168BE, Traes_2DL_EB92EC40B, Traes_1AS_D97DFF3B5, TRAES3BF046700030CFD_g, Traes_4AL_D98315929, Traes_6AS_11466A986, Traes_4BS_2564C6F4D, Traes_5DL_2E23DBE4A, TRAES3BF021600100CFD_g, Traes_4AS_147020D73, Traes_1DS_72AAAAAB3, Traes_5BL_1FC1D39AF, Traes_4BL_1F72778C2, Traes_3DS_FD284C851,
Traes_4DS_35B7588EB, Traes_2BS_C5CDBD022, Traes_2BL_068034A6D, TRAES3BF021300040CFD_g, Traes_1AL_CD486E87A, TRAES3BF002500010CFD_g, Traes_5DL_A4DCAF5A8, TRAES3BF074400040CFD_g, TRAES3BF117100130CFD_g, Traes_6DL_F1602E2D8, Traes_6BS_658B9C71B, Traes_7DL_7BD1C7F3B, Traes_6AS_AC1F122D9, Traes_1DS_FAF77B2EC, Traes_2DL_A4E7299EA, Traes_2BS_72ECD7A7E, Traes_5BL_89C8171B6, Traes_5DL_20FF8C565, TRAES3BF039300080CFD_g, Traes_6DL_101820840, Traes_2AL_5D3D93074, Traes_1DS_ABDE968A8, Traes_1BL_350FEEE18, TRAES3BF086400040CFD_g, Traes_5BS_391D08F28,
Traes_2AL_BD3E3C37A, TRAES3BF080100190CFD_g, Traes_5BL_F194010C6, Traes_7BL_AA48048A7, TRAES3BF017400010CFD_g, Traes_7DS_18AAE7AA4, Traes_2DS_0DA073DBD, TRAES3BF116800050CFD_g, EPlTAEG00000007759, Traes_2AL_0A21FB42C, TRAES3BF051300030CFD_g, Traes_6BL_8E1F6A421, Traes_5DS_5A80EF96E, Traes_6AS_3A822BC15, Traes_5DS_8EDE92A3C, Traes_2DS_FF6CC8441, TRAES3BF270400020CFD_g, Traes_5BL_A1D3A3447, Traes_5DS_40E5E894D, TRAES3BF089000130CFD_g, TRAES3BF044100070CFD_TG, TRAES3BF276600030CFD_g, TRAES3BF007400040CFD_g, Traes_6DL_F65355E99, Traes_2AL_2A7E4838A,
Traes_2AS_3F13B523F, Traes_2AL_1C1632167, Traes_2DL_33E6C2C8F, TRAES3BF016700030CFD_g, Traes_5BL_C02AFB6C4, TRAES3BF026500180CFD_g, Traes_4BL_6D714F995, Traes_4BS_5BB78FEB9, Traes_1DS_5A6BC0BDE, Traes_2AL_6DC689FA5, TRAES3BF092600010CFD_g, Traes_2DL_C1D7C8F5E, Traes_1BL_8F00448BE, Traes_2DL_9BF2F5645, Traes_2BS_7AA0CDF52, TRAES3BF050800010CFD_g, Traes_1DL_42AF2107B1, Traes_1BL_B312AA1F1, Traes_4BS_F7359FA2E, Traes_6AL_DB4CA1125, Traes_4BS_0063457D6, Traes_6BS_0A0D4935D, Traes_5DS_68BC2269E, Traes_7DL_32896F263, Traes_1AL_3AEC91025,
Traes_4DL_7BD3165FB, Traes_4AL_5CF691625, Traes_6DL_38C99FDEB, TRAES3BF026200020CFD_g, Traes_6BS_A09EEDEA0, TRAES3BF030600020CFD_g, Traes_2BL_3C2184ED4, TRAES3BF013000030CFD_g, Traes_2BL_806DB4E70, Traes_4DL_94FE0CBCB, TRAES3BF142600060CFD_g, TRAES3BF081500070CFD_g, TRAES3BF060700070CFD_g, EPlTAEG00000006122, Traes_6AL_91466C09A, Traes_6AL_FBE0A3EDE, Traes_2DL_06370236B, Traes_2DS_64F37A63E, Traes_4BL_2D0FA827C1, TRAES3BF030000020CFD_g, Traes_5DL_73636254D, Traes_7DL_FED4780F5, Traes_4AL_8224C29A9, Traes_6DL_F1E787360, Traes_5AL_CC67DE41E,
Traes_4DL_978C600B5, Traes_1AS_CBD6D1EA5, Traes_3AL_D3D600952, TRAES3BF079300010CFD_g, Traes_4BL_E3F18AE5F, Traes_4BS_A36683431, Traes_2BL_A10C65FC7, Traes_6AS_2947CC609, Traes_4BL_39BDB67AA, Traes_6AS_78353A44F, Traes_3AL_7E826C47E, Traes_4BS_294C55BC4, Traes_5BL_A3D471A6F1, TRAES3BF075800050CFD_g, Traes_5BL_03FFF4328, Traes_7AS_3BBFC8859, Traes_1BL_C1E5BBED1, Traes_2AL_58A4A8EC7, Traes_4AL_1B5729478, Traes_2BS_6DCA911CE, Traes_3DL_87B423791, Traes_4AS_9E9E5FD89, TRAES3BF039600060CFD_g, Traes_2BS_B7BAC6B4F, Traes_1DS_6E7D7D79A,
TRAES3BF146000010CFD_g, Traes_4BL_20E1038D7, Traes_4BS_575CA08AA, Traes_5BL_761A415C4, Traes_2AL_A73974065, Traes_5BL_A9D6A8D39, Traes_6BS_E96E17B28, TRAES3BF062500070CFD_g, Traes_7BS_EC453C646, Traes_4BL_F37C90CB8, Traes_1BS_524C44EB2, Traes_2BL_2141AFC9E, Traes_3B_E9038FDD0, Traes_7DS_A4A794079, Traes_2DL_5A2381464, Traes_5BS_E2116F66A, Traes_5BL_70C638A132, TRAES3BF043700120CFD_g, EPlTAEG00000007853, Traes_5BL_F8A9EEED5, Traes_2DL_8B74A2807, Traes_7AL_8C4A9BEBF, Traes_6DL_7E4EE095C, Traes_1DL_6E0429BA9, Traes_5DL_612CAB51F1,
Traes_6DL_27D4FA76F, Traes_1BL_1FF35D494, Traes_6BL_2D2AE8A5C, Traes_5DL_5EF05FA72, TRAES3BF052700030CFD_g, TRAES3BF001000010CFD_g, Traes_1DS_550739F69, Traes_2BL_9663FAF50, Traes_3B_AFADAD03B, Traes_4BS_D62B1A3EA, Traes_2AS_7329E7877, TRAES3BF039300060CFD_NCG, Traes_4AL_3C11D1759, Traes_4AL_94BCE76E7, Traes_6BS_BF7EACB5A, Traes_1BL_7C037D478, Traes_6AS_8FFD6CC72, Traes_7AS_A6F7A75B9, Traes_2DL_502A50864, Traes_6DL_BC91B5A5E, Traes_6DL_D593C7919, Traes_5AL_0E7B150F0, Traes_6AL_79A8397C3, Traes_5BL_11818F347, Traes_2BS_F5C1FCE3C,
Traes_4BL_DA7D30615, Traes_5DL_08F2AD003, Traes_4BS_CA5BAEA4C, Traes_5AL_DAB29DBDB, Traes_1AL_4E3618C24, Traes_6BS_C3B62363E, Traes_3B_9C0B9A3F6, Traes_4DL_07C7ADEDF, Traes_4AL_16908E0CA, Traes_3AS_7F4F840B3, Traes_2AL_1097123C8, Traes_5DL_7DDDB5C1B, Traes_5BL_A07DDDBA0, Traes_4AL_4DD2D3F7B, Traes_7AS_BD633B175, Traes_6AL_5537AC81D, Traes_5BL_0E6C69914, Traes_7DS_2545C4835, TRAES3BF133600020CFD_g, Traes_5DL_9BB922187, Traes_5BS_9FFFDDFAA, Traes_2BL_454DE91D3, TRAES3BF116200340CFD_g, Traes_5BL_89636D032, TRAES3BF036800090CFD_g,
Traes_5AL_5E470D73E, Traes_4BL_C88052634, Traes_6AL_8AE9C3937, Traes_6AL_5A0F75C79, Traes_2DL_82E346334, Traes_7AS_96A285B52, Traes_6DL_62C36149A, Traes_7AL_56FDCE55A, Traes_2AL_D775EE834, Traes_2AS_AA5E1E20D, Traes_1AS_CB747FFE1, Traes_6DL_8348C51D7, TRAES3BF061700040CFD_g, TRAES3BF054400150CFD_g, Traes_5BL_BF03AAD72, Traes_4DS_7AD87200E, Traes_7AS_3A59419F1, Traes_2AS_1A5627411, Traes_2AL_D85E24BF1, TRAES3BF054900040CFD_g, Traes_2BL_8C6E27685, Traes_7DL_F8AF46FFE, Traes_2DS_FF9614A8B, Traes_5DL_FA0792CBA, Traes_5BS_585ED2003,
TRAES3BF041300090CFD_g, Traes_7DL_3744030D21, Traes_2BL_522C7CFD2, Traes_5DL_9D4164773, TRAES3BF039400050CFD_g, Traes_6AL_873153BA3, Traes_5DL_0EB8336E9, Traes_4AS_4A582A66D, Traes_6AL_A89A7E7D1, Traes_5BL_94C5B581B, Traes_4BL_BD339F30B, Traes_4AL_DE29C117A, Traes_6BS_59495EEC0, Traes_2DL_B5B22419D, Traes_7DL_1B3021329, Traes_2BL_9E38243B01, Traes_7DL_97E9B7A97, Traes_1AS_D7D6A7944, Traes_6DS_60700BD59, Traes_5DL_5F68C8388, Traes_5DL_C1BAD23DD, TRAES3BF173900030CFD_g, Traes_6DS_4DD2D9807, Traes_5BL_5B65EDCCC, Traes_7BL_FF38849A6,
TRAES3BF074800010CFD_g, Traes_5DL_B5B3C9976, Traes_2BL_3221ACD9F, Traes_2BS_3897EB2E4, Traes_5BL_D477E2A6E, Traes_2AS_03F50010A, TRAES3BF107700020CFD_g, Traes_7AS_01CE436FF, Traes_4AL_302B94E40, Traes_2BL_7C857F5D1, Traes_4BS_E175EFCE9, Traes_7BL_F93C6DAD4, Traes_6BL_BB4735D10, Traes_2DS_2FAFF7235, Traes_1BL_42AD9343A, Traes_2BL_1D4409288, Traes_2BS_864AB1284, Traes_3AS_66E201F3D, Traes_7BL_97AC3748A, Traes_2DL_C8939F784, TRAES3BF154000020CFD_g, Traes_5BL_27472CB6F, Traes_4AL_60DF5384D, Traes_2DL_6F62DB203, TRAES3BF011700020CFD_g,
Traes_2AL_69F4F11E2, Traes_7BL_537AD0B0C, Traes_7BL_DA88B14A8, Traes_5BL_6BAA75397, Traes_1DL_F0F3E1096, Traes_4BS_1F1DD916C, Traes_2DL_106EF3729, Traes_5DL_D71C78ED5, TRAES3BF011400010CFD_g, Traes_5DS_CB3830B22, Traes_2DL_999590847, Traes_4AL_0C8DFDE2B, Traes_6AS_D217A00D1, Traes_5BS_83CDABBCF, Traes_7DS_86E0BBC6D, Traes_6DL_2811F0947, TRAES3BF093700090CFD_g, Traes_1DS_E79FE78F6, TRAES3BF122000020CFD_g, Traes_5BL_41B61C58F, TRAES3BF039300170CFD_g, Traes_2AS_FCCAC42DE, Traes_7BL_2A5898CFE, Traes_1AL_05087C139, TRAES3BF071000040CFD_g,
Traes_6DL_B63C122DF, Traes_2AL_FB92D7385, Traes_7AS_CD71E1810, Traes_1BS_D68F0BED6, Traes_2BS_3F3EB9B1F, Traes_1BL_4D25A4554, Traes_2AL_086336B60, Traes_5DL_CAA2E6646, Traes_2AL_94BE56A43, Traes_6BS_5701A1CAE, Traes_4DS_2C453AFB7, Traes_4DL_E57EEDA3C, Traes_3AS_BF0DE4B3D, Traes_1AL_4E2B761FA, Traes_4DL_16B57D9D8, Traes_2AL_7AAD9B6EF, Traes_5DL_78FF894AC, Traes_2AL_A0AFAC287, Traes_5DS_6A465CAC0, Traes_1BS_C19C8A810, Traes_4BS_CF5BA0988, Traes_2DL_611BC53C7, Traes_4DL_A266BC7CA, TRAES3BF175400030CFD_g, Traes_1DS_3676C9A80,
Traes_3AS_38993748F, Traes_1AL_0E2636C97, Traes_1AL_5B93FB670, Traes_1DL_D7AF9D2EC, Traes_5AL_55A4661F4, Traes_2AL_69F5C0D9F, Traes_2DL_CA59383D7, Traes_6AL_B41FCBCBB, Traes_4BL_89CE41009, Traes_4DS_48CA15C9A, Traes_5DL_FAD14F008, Traes_5BL_F8D25EED7, Traes_7DL_FB6D44AFB, Traes_2DL_25657E602, Traes_2BS_3834D0527, Traes_5BL_090F69E0C, Traes_2BL_8339D35AC, Traes_6BL_CE04734D5, Traes_2DS_7F76D9702, TRAES3BF116200480CFD_g, TRAES3BF058400010CFD_g, Traes_2BS_66FD9E41C, EPlTAEG00000008055, Traes_4BS_D7CB5F505, Traes_6AL_F0CA40293,
Traes_6DL_E56964DA7, Traes_1BL_8F261F085, TRAES3BF089000220CFD_g, Traes_4DL_EA0E3A118, Traes_5DL_022C1DE0A, Traes_7AS_884E046B9, Traes_7DL_1D232C2D7, Traes_6AS_FE95E87E9, EPlTAEG00000002393, TRAES3BF038300130CFD_g, Traes_7DS_ACE627EE3, Traes_5BL_791CEA221, Traes_1AL_8EF2B803D, TRAES3BF016900010CFD_g, Traes_2DS_EBEF8CBBB, Traes_5AL_0789F423D, Traes_6AS_EBADF37C7, Traes_2DS_BDB446EA2, Traes_4DS_258687ACC, Traes_7DL_371952BE9, Traes_6DS_C3E4CCAAC, Traes_4BS_260FE6F1B, Traes_4BL_B29BCA160, Traes_2BL_A424DBD73, Traes_6BS_2F108C5BB,
Traes_2AL_0C169500B, Traes_7DL_EE8CB71B9, Traes_4AS_4FDD11A23, TRAES3BF017000040CFD_g, Traes_2AL_1B96BCBCA, Traes_1AS_CE362714F1, Traes_1AL_ECEB852C61, Traes_5DL_6D88804F2, Traes_1AS_16E3839BC, Traes_5BL_CDC2BDD471, Traes_1BS_FE4B1E11A, EPlTAEG00000000743, Traes_2BL_8B7902448, Traes_2BL_4DD0E6E3D, Traes_4DL_78CCFC45F, TRAES3BF060100070CFD_g, Traes_3AS_771897131, Traes_7DL_368399B7A, Traes_5DL_D7E01DE5D, Traes_4DL_DBCE1D017, TRAES3BF032900050CFD_g, Traes_5BL_8C5552261, Traes_2BL_C5A1C8C48, Traes_4AL_AAE3ED9CD, EPlTAEG00000008988,
Traes_2BS_E0BE8F2D1, Traes_4BS_AA2A90D2F, TRAES3BF024700330CFD_g, Traes_5DS_E926DC301, Traes_7DL_EFA077554, Traes_2AS_B7F0117A8, Traes_7AS_7F024E361, TRAES3BF091600200CFD_g, Traes_6DL_C64103E40, Traes_2BL_23C3B6BB7, Traes_7DL_685F546AD, Traes_6DL_C12E32A60, Traes_1BL_80F83E588, Traes_2BS_64F2FD5E21, Traes_3AS_D054FE93E, Traes_1BS_1E8580C2E, Traes_2BL_73460D0ED, Traes_2BL_CA6D7F377, TRAES3BF087200020CFD_g, Traes_2BL_5B0460EA4, Traes_2BL_E017D35AF, Traes_1BL_183E3CCC9, Traes_2AS_C0704A2F51, Traes_2AL_7D153BBBC, TRAES3BF089400060CFD_g,
Traes_2DS_F753405AE, Traes_1DS_84A3B131A, Traes_5DL_1561C3F21, Traes_3AS_FE3B3E73D, TRAES3BF077300110CFD_g, Traes_5BL_E220C7864, Traes_4BL_54FCE9100, TRAES3BF090000020CFD_g, Traes_2AL_07C3904E3, TRAES3BF042800020CFD_g, Traes_5DL_167F3C3CA, Traes_4DL_BC49257FE, Traes_4DS_AFC036295, Traes_1AL_EA8BACE9E, Traes_7AS_5D02AD4FE, Traes_2AL_5C892C221, Traes_2BL_86A297DE8, TRAES3BF267200020CFD_g, Traes_1DS_59761BF95, Traes_2DL_9A5A4BC64, Traes_4DL_AFCE2579B, Traes_6BS_3D918779D, Traes_4AL_5ABA739C0, Traes_1DL_82D1937FC, Traes_2DS_88D21F26A,
Traes_1BL_80339CD03, Traes_7DL_9869EC198, Traes_7AL_6BEC325FA, Traes_2AL_D3D671F67, Traes_2AL_1DC03057C, Traes_1DS_810C7F474, Traes_4DL_92CA77886, TRAES3BF084200030CFD_g, Traes_1AL_E536A80CD, Traes_1DS_D488A8ABF, Traes_4DL_49D7C179B, TRAES3BF093700070CFD_g, Traes_6BL_CCCC75EB3, TRAES3BF034200100CFD_g, TRAES3BF110900030CFD_g, Traes_4DL_3B0C35205, Traes_7BL_2F813B344, TRAES3BF057300010CFD_g, Traes_2AL_B09BF6D90, Traes_1BS_23F85A1B8, Traes_1BL_C8C00AB71, TRAES3BF091400250CFD_g, Traes_1BS_6B1296240, Traes_2BL_BDC074418, TRAES3BF009500010CFD_g,
Traes_5DL_A75494E29, Traes_1BL_E61918FA2, Traes_5BS_0C2001BB3, Traes_2DS_03F4E7637, Traes_2BL_453BA2709, Traes_2AS_7F5108EF9, Traes_5DL_23458B3EB, Traes_2DL_FFC75650C, Traes_2BS_ED81A53BA, Traes_7DS_22BF4A84B, Traes_5BL_0333145DD, Traes_4BL_07CA05030, Traes_7AS_78AA2B553, Traes_4AS_ED1CA3109, Traes_7AL_78288F981, Traes_4BS_4DB5737A6, Traes_4BL_3F96B7240, TRAES3BF053100270CFD_g, Traes_2BL_E582C4080, TRAES3BF010400580CFD_g, Traes_7DL_050DDCB5B, Traes_7DL_672A0BF13, Traes_7DL_4DBCB0396, Traes_3DL_B3E83F90A, Traes_2AS_6B52B5150,
Traes_4BL_559421C80, Traes_7BL_EDCE4E5D3, TRAES3BF105800110CFD_g, TRAES3BF078800010CFD_g, Traes_2BL_7041808D3, Traes_5DL_3B3198A66, Traes_7DL_8BD588C13, Traes_1AL_F3865D992, Traes_2DL_4233851FC, Traes_4DL_82BC827A6, Traes_5DL_C5DE06B0E, Traes_1AL_25213C9D3, Traes_1AL_B0EAE92EE, Traes_5DL_5D70BB49D, Traes_6DS_315CCC3AB, EPlTAEG00000004032, Traes_2AS_5A8A369CB, TRAES3BF077300120CFD_g, Traes_1AL_7A7AF6EBA, Traes_2AL_BFD8A8148, Traes_1DL_52F745D76, Traes_1BS_6099E73AD, Traes_1BS_D4341A976, Traes_4BS_77F7DD5D3, Traes_2DL_620E5D504,
Traes_1DL_1410C68BB, Traes_5BL_DA36E44C4, Traes_5DL_64C6A2250, Traes_4DL_A74B9AF77, Traes_6AL_01FB8865C, Traes_5BL_E529AF3E8, Traes_4BL_3DAE76EA5, Traes_1AL_E7E81315A, Traes_3DL_2C93D2B5E, Traes_1BL_DA6486931, TRAES3BF168900060CFD_g, Traes_2BL_350C6D543, Traes_6DL_2918A17AC, Traes_4BL_518630DDF, Traes_5DS_6865B96FE, TRAES3BF101400050CFD_g, Traes_4BL_2D3F702D4, TRAES3BF118100040CFD_g, Traes_5BL_DD710433A, Traes_4BL_F7A02A7FD, Traes_2DL_7940FBA23, Traes_2AS_7538F498F, Traes_2DL_BC765BC5F, TRAES3BF087500020CFD_g, Traes_3DL_EF5930ACB,
Traes_5BL_CDAFBCB9E, EPlTAEG00000002881, Traes_6DL_162F04063, Traes_6DS_0077155BE, Traes_5DS_9FD492B47, TRAES3BF062000040CFD_g, Traes_2AL_E27871425, Traes_1BS_17F50CC8B, Traes_2AL_19C1560D1, Traes_6AL_55DCB41C2, Traes_2AS_586A36600, TRAES3BF000200040CFD_g, Traes_1AS_F4697DFFA, Traes_6DS_6B874EB85, TRAES3BF048900090CFD_g, Traes_2AS_3C1F5AA9D, Traes_2AS_53BFA14C7, Traes_6DL_90C88ED81, Traes_7AS_88C3673B0, TRAES3BF024300300CFD_g, Traes_6AS_5A2E2A058, Traes_7AL_ADAC59D80, Traes_4AL_6A62C7E16, Traes_6DL_362A0041F, Traes_5BL_5FEF74B20,
Traes_1DS_92A7B09F2, Traes_1AL_178EFD20C, Traes_4DL_CD93AD080, Traes_2DL_EE47AFA8C, Traes_2AL_EF07BD9C9, Traes_2DS_D914779EA, Traes_6BL_DF9519C97, Traes_5BS_A5CE9C06F, Traes_4BS_35F8C45F6, Traes_2DL_25A6307C3, Traes_1DS_2C5C37DF9, Traes_6AL_A24712FA1, TRAES3BF064600010CFD_g, Traes_5BL_F28DF2986, TRAES3BF111600230CFD_g, Traes_1AL_F6DDFA1BD, Traes_6BS_807073A3B, Traes_2BL_95044D775, Traes_4AL_9741E1263, Traes_4BS_9630E26BA, Traes_1BL_9457AA2A8, Traes_5DL_41989F37D, Traes_5BL_565873505, TRAES3BF009000020CFD_g, Traes_2DS_22A335A25,
Traes_7DS_E5D9B199A, Traes_1BL_73C42C272, Traes_4DL_21604FA6D, Traes_2DS_B70EEBC4E, Traes_2BL_BAB26D065, Traes_4AS_3A4B10ED4, Traes_5BL_1A811E441, Traes_5DL_62CB8AFD3, Traes_6AL_61DEC025F, TRAES3BF002700030CFD_g, EPlTAEG00000000884, Traes_4BL_4C6830129, Traes_2BL_CEDF4CB84, Traes_6BL_7D78C7CEC, Traes_7BL_A002364C5, Traes_6AS_29D99BF7C, Traes_1AL_CD9408167, Traes_4DL_82761E00C, Traes_2BS_D02FBEFB5, Traes_6DL_9005A6EE5, TRAES3BF136700070CFD_g, Traes_1AL_BF8F94429, Traes_4BS_180379032, Traes_4AL_CD55FD398, Traes_1BL_83E9467B6,
Traes_5BL_4FF2C7B941, TRAES3BF178800030CFD_g, Traes_5BL_6C0687D31, Traes_1BS_304571EEC, Traes_1BL_4B5CC109F, Traes_6DL_368E5ECD5, Traes_1DL_BC5C99639, Traes_5BS_CE5746B51, Traes_6AS_0F3E7551D, Traes_7DS_D89F89766, Traes_5DS_13C2391DC, TRAES3BF026200090CFD_g, Traes_5DS_EC1E11284, Traes_1DS_EA5DED723, Traes_5BS_8351EFCCA, Traes_1AS_0B93DEE0B, Traes_1BS_67DABFDC5, Traes_5DL_2724CC6DA, Traes_3AL_9C9F6D261, Traes_4DL_ED9470FA4, Traes_2AL_086AC710D, Traes_4AS_9B8749CEB, Traes_2BS_F84B712D7, Traes_4DL_F235A3461, Traes_5DS_90FB4288A,
Traes_4DS_16D2FE764, Traes_2AL_28F7B4480, TRAES3BF267300040CFD_g, Traes_5BL_C0CF6A069, Traes_6AS_E80338A8E, Traes_7AL_353A69D0F, EPlTAEG00000004462, Traes_7DL_56EA43DEF, Traes_1AS_D9E511D04, Traes_1DS_B212BEF3B1, Traes_3AS_48B8532F4, Traes_5BL_0C0AB94F4, TRAES3BF177200040CFD_g, Traes_5BL_851C36D4F, Traes_6DS_FA0614C65, Traes_5BS_3D622CF05, Traes_1BS_0067D0120, TRAES3BF039400110CFD_g, Traes_5DL_BB590CBA5, Traes_1AL_45CCDA8B1, Traes_3DL_1D86669CA, Traes_5BL_EFB550AE3, Traes_5BS_1EB39DEF6, Traes_7AL_82AF58D4C, TRAES3BF169000010CFD_NCG,
TRAES3BF026700020CFD_g, TRAES3BF007600040CFD_g, Traes_2BS_2391BA701, TRAES3BF053900030CFD_g, Traes_6DL_6D9554B9C, Traes_2DS_795D042B8, Traes_7BS_38174E7FD, Traes_2BS_28E457A06, Traes_5BL_BCEB326F1, Traes_5DL_C3B688FE2, Traes_6BL_503A71C96, Traes_6AS_2FB24B03E, TRAES3BF054700010CFD_g, Traes_4AL_861E8DBD8, Traes_2AS_59A09FAE0, Traes_1AL_60485360E, Traes_2DS_1E247C42B, Traes_2DL_7679795E3, Traes_7BL_2CBA3F098, Traes_5AS_EAD1E2C0D, TRAES3BF053000010CFD_g, Traes_5BL_C503B8BA9, Traes_2AL_D510E73FC, Traes_1BL_B34FCB150, Traes_5BL_A161AC223
